# Ribosome biogenesis in eukaryotes - Patella vulgata (common limpet)
KEGG pathway pvul03008
Organism: Patella vulgata (common limpet) (Eukaryotes > Animals > other Protostomes > Mollusks)
Genes are placed on KEGG's reference pathway by orthology. The organism may not use every step.
Only part of this genome's gene assignments is listed here.
Class: Genetic Information Processing > Translation

Ribosomes are the cellular factories responsible for making proteins. In eukaryotes, ribosome biogenesis involves the production and correct assembly of four rRNAs and about 80 ribosomal proteins. It requires hundreds of factors not present in the mature particle. In the absence of these proteins, ribosome biogenesis is stalled and cell growth is terminated even under optimal growth conditions. The primary pre-rRNA transcript is assembled into the 90S pre-ribosome, which contains both 40S and 60S assembly factors. Within this complex, the pre-rRNA is cleaved. pre-60S ribosomes are subjected to several sequential processing steps in the nucleoplasm involving numerous assembly intermediates before it is exported to the cytoplasm and matured into the 60S ribosomal subunit. The pre-40S ribosome is matured to the small ribosomal subunit in the cytoplasm by cleavage.

Genes:
- 126819482: ribonuclease P/MRP protein subunit POP1 [K01164; EC 3.1.26.5]
- 126816262: casein kinase II subunit alpha [K03097; EC 2.7.11.1]
- 126808393: casein kinase II subunit beta [K03115]
- 126816582: translation initiation factor 6 [K03264]
- 126815807: ribonuclease P protein subunit POP4 [K03538; EC 3.1.26.5]
- 126814373: ribonuclease P/MRP protein subunit RPP1 [K03539; EC 3.1.26.5]
- 126808627: ribonuclease III [K03685; EC 3.1.26.3]
- 126821649: nucleolar GTP-binding protein [K06943]
- 126818315: RIO kinase 1 [K07178; EC 2.7.11.1]
- 126819779: RIO kinase 2 [K07179; EC 2.7.11.1]
- 126808714: 60S ribosomal export protein NMD3 [K07562]
- 126823449: GTP-binding nuclear protein Ran [K07936]
- 126817574: RNA 3'-terminal phosphate cyclase-like protein [K11108]
- 126816227: H/ACA ribonucleoprotein complex subunit 2 [K11129]
- 126808641: H/ACA ribonucleoprotein complex subunit 4 [K11131; EC 5.4.99.-]
- 126814206: RNA-binding protein NOB1 [K11883]
- 126827156: 5'-3' exoribonuclease 1 [K12618; EC 3.1.13.-]
- 126821044: 5'-3' exoribonuclease 2 [K12619; EC 3.1.13.-]
- 126818397: oligoribonuclease [K13288; EC 3.1.-.-]
- 126821435: nuclear RNA export factor [K14284]
- 126830928: NTF2-related export protein 1/2 [K14285]
- 126821371: exportin-1 [K14290]
- 126824755: N-acetyltransferase 10 [K14521; EC 2.3.1.-]
- 126825898: ribonucleases P/MRP protein subunit RPP38 [K14523; EC 3.1.26.5]
- 126815049: ribonucleases P/MRP protein subunit RPP40 [K14530; EC 3.1.26.5]
- 126819641: ribosome assembly protein 1 [K14536; EC 3.6.5.-]
- 126818954: nuclear GTP-binding protein [K14537]
- 126828799: nuclear GTP-binding protein [K14538]
- 126826945: large subunit GTPase 1 [K14539; EC 3.6.1.-]
- 126819346: U3 small nucleolar RNA-associated protein 22 [K14544]
- 126809822: ribosomal RNA-processing protein 7 [K14545]
- 126827885: U3 small nucleolar RNA-associated protein 5 [K14546]
- 126829876: U3 small nucleolar RNA-associated protein 15 [K14549]
- 126818218: U3 small nucleolar RNA-associated protein 10 [K14550]
- 126832647: NET1-associated nuclear protein 1 (U3 small nucleolar RNA-associated protein 17) [K14552]
- 126829587: U3 small nucleolar RNA-associated protein 18 [K14553]
- 126819086: U3 small nucleolar RNA-associated protein 21 [K14554]
- 126811987: U3 small nucleolar RNA-associated protein 12 [K14556]
- 126809827: U3 small nucleolar RNA-associated protein 6 [K14557]
- 126829339: periodic tryptophan protein 2 [K14558]
- 126817786: U3 small nucleolar RNA-associated protein MPP10 [K14559]
- 126826803: U3 small nucleolar ribonucleoprotein protein IMP3 [K14560]
- 126816574: U3 small nucleolar ribonucleoprotein protein IMP4 [K14561]
- 126829721: rRNA 2'-O-methyltransferase fibrillarin [K14563; EC 2.1.1.-]
- 126815892: nucleolar protein 56 [K14564]
- 126832533: nucleolar protein 58 [K14565]
- 126822399: U3 small nucleolar RNA-associated protein 24 [K14566]
- 126824105: rRNA small subunit pseudouridine methyltransferase Nep1 [K14568; EC 2.1.1.260]
- 126810046: ribosome biogenesis protein BMS1 [K14569]
- 126817583: RNA exonuclease 1 homolog [K14570; EC 3.1.-.-]
- 126820743: ribosome biogenesis ATPase [K14571]
- 126811570: nucleolar protein 4 [K14573]
- 126824741: ribosome maturation protein SDO1 [K14574]
- 126830467: ATPase family gene 2 protein homolog A [K14575]
- 126828891: adenylate kinase isoenzyme 6 [K18532; EC 2.7.4.3]
